Protein glycosylation in Trichoderma harzianum CBS 226.95

Class: Protein modification. Proteins placed by automatic annotation (unreviewed entries).

Member: UDP-N-acetylglucosamine--dolichyl-phosphate N-acetylglucosaminephosphotransferase (EC 2.7.8.15). Genes: M431DRAFT_132520 (A0A2T4AVS0)
  a di-trans,poly-cis-dolichyl phosphate + UDP-N-acetyl-alpha-D-glucosamine = an N-acetyl-alpha-D-glucosaminyl-diphospho-di-trans,poly-cis-dolichol + UMP [RHEA:13289]
Member: dolichyldiphosphatase (EC 3.6.1.43). Genes: M431DRAFT_52118 (A0A2T4A6D1)
  a di-trans,poly-cis-dolichyl diphosphate + H2O = a di-trans,poly-cis-dolichyl phosphate + phosphate + H(+) [RHEA:14385]
Member: dolichyl-phosphate-mannose--protein mannosyltransferase (EC 2.4.1.109). Genes: M431DRAFT_9195 (A0A2T4A0B7)
  a di-trans,poly-cis-dolichyl beta-D-mannosyl phosphate + L-seryl-[protein] = 3-O-(alpha-D-mannosyl)-L-seryl-[protein] + a di-trans,poly-cis-dolichyl phosphate + H(+) [RHEA:17377]
  a di-trans,poly-cis-dolichyl beta-D-mannosyl phosphate + L-threonyl-[protein] = 3-O-(alpha-D-mannosyl)-L-threonyl-[protein] + a di-trans,poly-cis-dolichyl phosphate + H(+) [RHEA:53396]
Member: dolichyl-phosphate beta-D-mannosyltransferase (EC 2.4.1.83). Genes: M431DRAFT_80358 (A0A2T4AJ85)
  a di-trans,poly-cis-dolichyl phosphate + GDP-alpha-D-mannose = a di-trans,poly-cis-dolichyl beta-D-mannosyl phosphate + GDP [RHEA:21184]
Member: dolichyl-diphosphooligosaccharide--protein glycotransferase (EC 2.4.99.18). Genes: M431DRAFT_74672 (A0A2T4AQL3)
  a di-trans,poly-cis-dolichyl diphosphooligosaccharide + L-asparaginyl-[protein] = N(4)-(oligosaccharide-(1->4)-N-acetyl-beta-D-glucosaminyl-(1->4)-N-acetyl-beta-D-glucosaminyl)-L-asparaginyl-[protein] + a di-trans,poly-cis-dolichyl diphosphate + H(+) [RHEA:22980]
Member: GDP-Man:Man1GlcNAc2-PP-dolichol alpha-1,3-mannosyltransferase (EC 2.4.1.132); GDP-Man:Man2GlcNAc2-PP-dolichol alpha-1,6-mannosyltransferase (EC 2.4.1.257). Genes: M431DRAFT_153386 (A0A2T3ZXW4)
  a beta-D-Man-(1->4)-beta-D-GlcNAc-(1->4)-alpha-D-GlcNAc-diphospho-di-trans,poly-cis-dolichol + GDP-alpha-D-mannose = an alpha-D-Man-(1->3)-beta-D-Man-(1->4)-beta-D-GlcNAc-(1->4)-alpha-D-GlcNAc-diphospho-di-trans,poly-cis-dolichol + GDP + H(+) [RHEA:29515]
  an alpha-D-Man-(1->3)-beta-D-Man-(1->4)-beta-D-GlcNAc-(1->4)-alpha-D-GlcNAc-diphospho-di-trans,poly-cis-dolichol + GDP-alpha-D-mannose = an alpha-D-Man-(1->3)-[alpha-D-Man-(1->6)]-beta-D-Man-(1->4)-beta-D-GlcNAc-(1->4)-alpha-D-GlcNAc-diphospho-di-trans,poly-cis-dolichol + GDP + H(+) [RHEA:29519]
Member: GDP-Man:Man3GlcNAc2-PP-dolichol alpha-1,2-mannosyltransferase (EC 2.4.1.131). Genes: M431DRAFT_491529 (A0A2T4AJQ6)
  an alpha-D-Man-(1->3)-[alpha-D-Man-(1->6)]-beta-D-Man-(1->4)-beta-D-GlcNAc-(1->4)-alpha-D-GlcNAc-diphospho-di-trans,poly-cis-dolichol + 2 GDP-alpha-D-mannose = an alpha-D-Man-(1->2)-alpha-D-Man-(1->2)-alpha-D-Man-(1->3)-[alpha-D-Man-(1->6)]-beta-D-Man-(1->4)-beta-D-GlcNAc-(1->4)-alpha-D-GlcNAc-diphospho-di-trans,poly-cis-dolichol + 2 GDP + 2 H(+) [RHEA:29523]
Member: dolichyl-P-Man:Man5GlcNAc2-PP-dolichol alpha-1,3-mannosyltransferase (EC 2.4.1.258). Genes: M431DRAFT_87073 (A0A2T4A9M1)
  an alpha-D-Man-(1->2)-alpha-D-Man-(1->2)-alpha-D-Man-(1->3)-[alpha-D-Man-(1->6)]-beta-D-Man-(1->4)-beta-D-GlcNAc-(1->4)-alpha-D-GlcNAc-diphospho-di-trans,poly-cis-dolichol + a di-trans,poly-cis-dolichyl beta-D-mannosyl phosphate = an alpha-D-Man-(1->2)-alpha-D-Man-(1->2)-alpha-D-Man-(1->3)-[alpha-D-Man-(1->3)-alpha-D-Man-(1->6)]-beta-D-Man-(1->4)-beta-D-GlcNAc-(1->4)-alpha-D-GlcNAc-diphospho-di-trans,poly-cis-dolichol + a di-trans,poly-cis-dolichyl phosphate + H(+) [RHEA:29527]
Member: dolichyl-P-Man:Man7GlcNAc2-PP-dolichol alpha-1,6-mannosyltransferase (EC 2.4.1.260). Genes: M431DRAFT_2675 (A0A2T4AKH9)
  an alpha-D-Man-(1->2)-alpha-D-Man-(1->2)-alpha-D-Man-(1->3)-[alpha-D-Man-(1->2)-alpha-D-Man-(1->3)-alpha-D-Man-(1->6)]-beta-D-Man-(1->4)-beta-D-GlcNAc-(1->4)-alpha-D-GlcNAc-diphospho-di-trans,poly-cis-dolichol + a di-trans,poly-cis-dolichyl beta-D-mannosyl phosphate = an alpha-D-Man-(1->2)-alpha-D-Man-(1->2)-alpha-D-Man-(1->3)-[alpha-D-Man-(1->2)-alpha-D-Man-(1->3)-[alpha-D-Man-(1->6)]-alpha-D-Man-(1->6)]-beta-D-Man-(1->4)-beta-D-GlcNAc-(1->4)-alpha-D-GlcNAc-diphospho-di-trans,poly-cis-dolichol + a di-trans,poly-cis-dolichyl phosphate + H(+) [RHEA:29535]
Member: dolichyl-P-Glc:Glc2Man9GlcNAc2-PP-dolichol alpha-1,2-glucosyltransferase (EC 2.4.1.256). Genes: M431DRAFT_86515 (A0A2T4AA52)
  an alpha-D-Glc-(1->3)-alpha-D-Glc-(1->3)-alpha-D-Man-(1->2)-alpha-D-Man-(1->2)-alpha-D-Man-(1->3)-[alpha-D-Man-(1->2)-alpha-D-Man-(1->3)-[alpha-D-Man-(1->2)-alpha-D-Man-(1->6)]-alpha-D-Man-(1->6)]-beta-D-Man-(1->4)-beta-D-GlcNAc-(1->4)-alpha-D-GlcNAc-diphospho-di-trans,poly-cis-dolichol + a di-trans,poly-cis-dolichyl beta-D-glucosyl phosphate = a alpha-D-Glc-(1->2)-alpha-D-Glc-(1->3)-alpha-D-Glc-(1->3)-alpha-D-Man-(1->2)-alpha-D-Man-(1->2)-alpha-D-Man-(1->3)-[alpha-D-Man-(1->2)-alpha-D-Man-(1->3)-[alpha-D-Man-(1->2)-alpha-D-Man-(1->6)]-alpha-D-Man-(1->6)]-beta-D-Man-(1->4)-beta-D-GlcNAc-(1->4)-alpha-D-GlcNAc-diphospho-di-trans,poly-cis-dolichol + a di-trans,poly-cis-dolichyl phosphate + H(+) [RHEA:29543]
Member: dolichyl-P-Glc:Glc1Man9GlcNAc2-PP-dolichol alpha-1,3-glucosyltransferase (EC 2.4.1.265). Genes: M431DRAFT_88165 (A0A2T4ABB3)
  an alpha-D-Glc-(1->3)-alpha-D-Man-(1->2)-alpha-D-Man-(1->2)-alpha-D-Man-(1->3)-[alpha-D-Man-(1->2)-alpha-D-Man-(1->3)-[alpha-D-Man-(1->2)-alpha-D-Man-(1->6)]-alpha-D-Man-(1->6)]-beta-D-Man-(1->4)-beta-D-GlcNAc-(1->4)-alpha-D-GlcNAc-diphospho-di-trans,poly-cis-dolichol + a di-trans,poly-cis-dolichyl beta-D-glucosyl phosphate = an alpha-D-Glc-(1->3)-alpha-D-Glc-(1->3)-alpha-D-Man-(1->2)-alpha-D-Man-(1->2)-alpha-D-Man-(1->3)-[alpha-D-Man-(1->2)-alpha-D-Man-(1->3)-[alpha-D-Man-(1->2)-alpha-D-Man-(1->6)]-alpha-D-Man-(1->6)]-beta-D-Man-(1->4)-beta-D-GlcNAc-(1->4)-alpha-D-GlcNAc-diphospho-di-trans,poly-cis-dolichol + a di-trans,poly-cis-dolichyl phosphate + H(+) [RHEA:31307]
Member: ditrans,polycis-polyprenyl diphosphate synthase [(2E,6E)-farnesyl diphosphate specific] (EC 2.5.1.87). Genes: M431DRAFT_78153 (A0A2T4AKI7)
  n isopentenyl diphosphate + (2E,6E)-farnesyl diphosphate = a di-trans,poly-cis-polyprenyl diphosphate + n diphosphate [RHEA:53008]
Member: dolichyl-phosphate-mannose--protein mannosyltransferase (EC 2.4.1.109). Genes: M431DRAFT_145148 (A0A2T4AAN2), M431DRAFT_178103 (A0A2T4ATG3)
  a di-trans,poly-cis-dolichyl beta-D-mannosyl phosphate + L-threonyl-[protein] = 3-O-(alpha-D-mannosyl)-L-threonyl-[protein] + a di-trans,poly-cis-dolichyl phosphate + H(+) [RHEA:53396]
  a di-trans,poly-cis-dolichyl beta-D-mannosyl phosphate + L-seryl-[protein] = 3-O-(alpha-D-mannosyl)-L-seryl-[protein] + a di-trans,poly-cis-dolichyl phosphate + H(+) [RHEA:17377]
Member: mannosyl-oligosaccharide 1,2-alpha-mannosidase (EC 3.2.1.113). Genes: M431DRAFT_450163 (A0A2T4AAL6)
  N(4)-(alpha-D-Man-(1->2)-alpha-D-Man-(1->2)-alpha-D-Man-(1->3)-[alpha-D-Man-(1->2)-alpha-D-Man-(1->3)-[alpha-D-Man-(1->2)-alpha-D-Man-(1->6)]-alpha-D-Man-(1->6)]-beta-D-Man-(1->4)-beta-D-GlcNAc-(1->4)-beta-D-GlcNAc)-L-asparaginyl-[protein] (N-glucan mannose isomer 9A1,2,3B1,2,3) + 4 H2O = N(4)-(alpha-D-Man-(1->3)-[alpha-D-Man-(1->3)-[alpha-D-Man-(1->6)]-alpha-D-Man-(1->6)]-beta-D-Man-(1->4)-beta-D-GlcNAc-(1->4)-beta-D-GlcNAc)-L-asparaginyl-[protein] (N-glucan mannose isomer 5A1,2) + 4 beta-D-mannose [RHEA:56008]
  N(4)-(alpha-D-Man-(1->2)-alpha-D-Man-(1->2)-alpha-D-Man-(1->3)-[alpha-D-Man-(1->3)-[alpha-D-Man-(1->2)-alpha-D-Man-(1->6)]-alpha-D-Man-(1->6)]-beta-D-Man-(1->4)-beta-D-GlcNAc-(1->4)-beta-D-GlcNAc)-L-asparaginyl-[protein] (N-glucan mannose isomer 8A1,2,3B1,3) + 3 H2O = N(4)-(alpha-D-Man-(1->3)-[alpha-D-Man-(1->3)-[alpha-D-Man-(1->6)]-alpha-D-Man-(1->6)]-beta-D-Man-(1->4)-beta-D-GlcNAc-(1->4)-beta-D-GlcNAc)-L-asparaginyl-[protein] (N-glucan mannose isomer 5A1,2) + 3 beta-D-mannose [RHEA:56028]
Member: mannosyl-oligosaccharide 1,2-alpha-mannosidase (EC 3.2.1.113). Genes: M431DRAFT_487999 (A0A2T3ZTC5)
  N(4)-(alpha-D-Man-(1->2)-alpha-D-Man-(1->2)-alpha-D-Man-(1->3)-[alpha-D-Man-(1->3)-[alpha-D-Man-(1->2)-alpha-D-Man-(1->6)]-alpha-D-Man-(1->6)]-beta-D-Man-(1->4)-beta-D-GlcNAc-(1->4)-beta-D-GlcNAc)-L-asparaginyl-[protein] (N-glucan mannose isomer 8A1,2,3B1,3) + 3 H2O = N(4)-(alpha-D-Man-(1->3)-[alpha-D-Man-(1->3)-[alpha-D-Man-(1->6)]-alpha-D-Man-(1->6)]-beta-D-Man-(1->4)-beta-D-GlcNAc-(1->4)-beta-D-GlcNAc)-L-asparaginyl-[protein] (N-glucan mannose isomer 5A1,2) + 3 beta-D-mannose [RHEA:56028]
  N(4)-(alpha-D-Man-(1->2)-alpha-D-Man-(1->2)-alpha-D-Man-(1->3)-[alpha-D-Man-(1->2)-alpha-D-Man-(1->3)-[alpha-D-Man-(1->2)-alpha-D-Man-(1->6)]-alpha-D-Man-(1->6)]-beta-D-Man-(1->4)-beta-D-GlcNAc-(1->4)-beta-D-GlcNAc)-L-asparaginyl-[protein] (N-glucan mannose isomer 9A1,2,3B1,2,3) + 4 H2O = N(4)-(alpha-D-Man-(1->3)-[alpha-D-Man-(1->3)-[alpha-D-Man-(1->6)]-alpha-D-Man-(1->6)]-beta-D-Man-(1->4)-beta-D-GlcNAc-(1->4)-beta-D-GlcNAc)-L-asparaginyl-[protein] (N-glucan mannose isomer 5A1,2) + 4 beta-D-mannose [RHEA:56008]
Member: polyprenal reductase (EC 1.3.1.94). Genes: M431DRAFT_75072 (A0A2T4ARE7)
  a di-trans,poly-cis-dolichal + NADP(+) = a di-trans,poly-cis-polyprenal + NADPH + H(+) [RHEA:80727]
Other members. Genes: M431DRAFT_96127 (A0A2T3ZZN4), M431DRAFT_511431 (A0A2T4A2P8), M431DRAFT_510945 (A0A2T4A404), M431DRAFT_92783 (A0A2T4A4C2), M431DRAFT_495933 (A0A2T4AA65), M431DRAFT_508360 (A0A2T4ADD4), M431DRAFT_143841 (A0A2T4ADS5), M431DRAFT_4322 (A0A2T4ADX5), M431DRAFT_402270 (A0A2T4AEM9), M431DRAFT_4706 (A0A2T4AFA5), M431DRAFT_81428 (A0A2T4AGT6), M431DRAFT_81929 (A0A2T4AHE9), M431DRAFT_346395 (A0A2T4AKP7), M431DRAFT_75890 (A0A2T4ANP3), M431DRAFT_307242 (A0A2T4AR68)
